Glyoxylate cycle in Amphritea atlantica

Class: Carbohydrate metabolism. Proteins placed by automatic annotation (unreviewed entries).

Sub-pathway: (S)-malate from isocitrate
Step 2 of 2: malate synthase (EC 2.3.3.9). Genes: glcB (SAMN03080615_01029, A0A1H9EQS0)
  glyoxylate + acetyl-CoA + H2O = (S)-malate + CoA + H(+) [RHEA:18181]
